# Quorum sensing - Metamycoplasma canadense
KEGG pathway mcan02024
Organism: Metamycoplasma canadense (Prokaryotes > Bacteria > Mycoplasmatota > Metamycoplasma)
Derived from the reference map by orthology, which does not show that the pathway is active here.
Only part of this genome's gene assignments is listed here.
Class: Cellular Processes > Cellular community - prokaryotes

Quorum sensing (QS) is a regulatory system that allows bacteria to share information about cell density and adjust gene expression accordingly. All QS bacteria produce and release chemical signal molecules called autoinducers (AIs) that increase in concentration as a function of cell density. The most commonly studied AIs belong to one of the following three categories: acylated homoserine lactones, also referred to as AI-1, used by Gram-negative bacteria; peptide signals, used by Gram-positive bacteria; and AI-2, used by both Gram-negative and Gram-positive bacteria. QS can be divided into at least 4 steps: production of AIs by the bacterial cell; release of AIs, either actively or passively, into the surrounding environment; recognition of AIs by specific receptors; and leading to changes in gene regulation once they exceed a threshold concentration. The processes controlled by QS include virulence, competence, conjugation, antibiotic production, motility, sporulation, and biofilm formation.

[Genes]
- secA (MCAN360_0539): preprotein translocase subunit SecA [K03070; EC 7.4.2.8]
- secG (MCAN360_0043): preprotein translocase subunit SecG [K03075]
- secY (MCAN360_0685): preprotein translocase subunit SecY [K03076]
- ffh (MCAN360_0743): signal recognition particle subunit SRP54 [K03106; EC 3.6.5.4]
- ftsY (MCAN360_0141): fused signal recognition particle receptor [K03110]
- yidC (MCAN360_0245): YidC/Oxa1 family membrane protein insertase [K03217]
- appF (MCAN360_0385): oligopeptide transport system ATP-binding protein [K10823]
- secDF (MCAN360_0047): SecD/SecF fusion protein [K12257]
- oppB (MCAN360_0381): oligopeptide transport system permease protein [K15581]
- dppB (MCAN360_0458): oligopeptide transport system permease protein [K15581]
- oppC (MCAN360_0382): oligopeptide transport system permease protein [K15582]
- dppC (MCAN360_0459): oligopeptide transport system permease protein [K15582]
- oppD (MCAN360_0384): oligopeptide transport system ATP-binding protein [K15583]
